Regulon: Solyc02g084350.2 targets
Species: Solanum lycopersicum
Database: PlantRegMap
Method: promoter motif matches that lie in conserved elements or pass the FunTFBS conservation filter

Targets with a functional binding site (FunTFBS) (19):
PE1, SAM2, Solyc01g106510.2, Solyc01g110500.2, Solyc02g078610.2, Solyc02g086080.2, Solyc02g093710.1, Solyc03g114700.1, Solyc04g008840.2, Solyc05g021350.1, Solyc07g039640.1, Solyc08g006020.2, Solyc09g014300.2, Solyc09g015410.1, Solyc10g085010.1, Solyc11g012900.1, Solyc11g071650.1, Solyc12g042600.1, Solyc12g049650.1

Targets with a motif in a conserved element (105):
PAD1, RPT4a, Solyc00g009240.1, Solyc00g011170.1, Solyc00g094550.1, Solyc01g016610.1, Solyc01g017640.1, Solyc01g060260.2, Solyc01g060290.1, Solyc01g060320.1, Solyc01g068490.2, Solyc01g073770.2, Solyc01g087060.2, Solyc01g087890.2, Solyc01g088390.2, Solyc01g095220.2, Solyc01g106520.1, Solyc01g106530.1, Solyc01g109130.2, Solyc01g111110.2, Solyc01g113620.1, Solyc02g036370.2, Solyc02g067940.1, Solyc02g070820.1, Solyc02g071740.2,
Solyc02g079170.2, Solyc02g084300.1, Solyc02g085290.2, Solyc02g086620.2, Solyc02g087100.1, Solyc02g089420.1, Solyc02g089980.2, Solyc02g093420.2, Solyc03g005890.1, Solyc03g007430.2, Solyc03g019720.2, Solyc03g061630.1, Solyc03g071710.1, Solyc03g082980.2, Solyc03g083060.2, Solyc03g111640.2, Solyc03g112380.1, Solyc04g005330.2, Solyc04g007510.2, Solyc04g016230.2, Solyc04g074080.2, Solyc04g079430.2, Solyc04g079590.2, Solyc04g080500.2, Solyc04g081260.2,
Solyc04g082960.1, Solyc05g013150.2, Solyc06g005010.1, Solyc06g005100.2, Solyc06g008340.2, Solyc06g050560.2, Solyc06g060300.1, Solyc06g062620.2, Solyc06g072060.1, Solyc06g072690.1, Solyc06g076310.1, Solyc06g082660.2, Solyc07g006060.2, Solyc07g006250.2, Solyc07g032390.1, Solyc07g053150.2, Solyc08g007630.1, Solyc08g008650.1, Solyc08g048360.1, Solyc08g061340.1, Solyc08g061350.1, Solyc08g066160.2, Solyc08g068070.2, Solyc08g075230.1, Solyc08g077490.1,
Solyc08g078660.2, Solyc08g079530.2, Solyc08g079770.2, Solyc08g080160.2, Solyc09g007990.2, Solyc09g018840.2, Solyc09g091110.2, Solyc10g007400.2, Solyc10g037990.1, Solyc10g044780.1, Solyc10g081950.1, Solyc10g084350.1, Solyc10g084360.1, Solyc10g085130.1, Solyc10g085340.1, Solyc11g008970.1, Solyc11g010250.1, Solyc11g045630.1, Solyc11g065620.1, Solyc11g068830.1, Solyc11g069700.1, Solyc12g013720.1, Solyc12g013880.1, Solyc12g027880.1, Solyc12g049420.1,
Solyc12g098960.1, Solyc12g099470.1, Solyc12g099610.1, Solyc12g100120.1, WRKYIId-4
